Multi-process regulation > calcium-dependent signalling > SnRK2-interacting calcium sensor activities > SRC2-clade calcium sensor
Tarenaya hassleriana, MapMan bin assignment (PLAZA 5.0)

Identifier: 27.7.3.4
Parent bin: Multi-process regulation > calcium-dependent signalling > SnRK2-interacting calcium sensor activities

Genes assigned to this bin (4):
THA.LOC104801017 THA.LOC104805818 THA.LOC104817147 THA.LOC104821153
